Pathway: Lipoic acid metabolism - Dysgonomonas sp. HDW5A
KEGG pathway dys00785
Organism: Dysgonomonas sp. HDW5A (Prokaryotes > Bacteria > Bacteroidota > Dysgonomonas)
Derived from the reference map by orthology, which does not show that the pathway is active here.
Class: Metabolism > Metabolism of cofactors and vitamins

## Lipoic acid biosynthesis, plants and bacteria, octanoyl-ACP => dihydrolipoyl-E2/H (module M00881, complete in this genome)
1. Octanoyl-[acp] => [Lipoyl-carrier protein E2]-N6-octanoyl-L-lysine. Octanoyl-[acp] + Lipoyl-carrier protein E2 <=> [Lipoyl-carrier protein E2]-N6-octanoyl-L-lysine + Acyl-carrier protein (R12427, EC 2.3.1.181). Catalysed by lipoyl(octanoyl) transferase: lipB (G7050_16065).
2. [Lipoyl-carrier protein E2]-N6-octanoyl-L-lysine => Enzyme N6-(dihydrolipoyl)lysine. [Lipoyl-carrier protein E2]-N6-octanoyl-L-lysine + [Fe-S] cluster scaffold protein carrying a [4Fe-4S]2+ cluster + 2 S-Adenosyl-L-methionine + 2 Reduced [2Fe-2S] ferredoxin + 8 H+ <=> Enzyme N6-(dihydrolipoyl)lysine + [Fe-S] cluster scaffold protein + 2 Hydrogen sulfide + 4 Fe2+ + 2 L-Methionine + 2 5'-Deoxyadenosine + 2 Oxidized [2Fe-2S] ferredoxin (R12423, EC 2.8.1.8). Catalysed by lipoyl synthase: lipA (G7050_16060).
3. From the substrate of step 1: Octanoyl-[acp] => [Glycine cleavage system H]-N6-octanoyl-L-lysine. Octanoyl-[acp] + Glycine cleavage system H <=> [Glycine cleavage system H]-N6-octanoyl-L-lysine + Acyl-carrier protein (R12428, EC 2.3.1.181). Catalysed by lipoyl(octanoyl) transferase: lipB.
4. [Glycine cleavage system H]-N6-octanoyl-L-lysine => Dihydrolipoylprotein. [Glycine cleavage system H]-N6-octanoyl-L-lysine + [Fe-S] cluster scaffold protein carrying a [4Fe-4S]2+ cluster + 2 S-Adenosyl-L-methionine + 2 Reduced [2Fe-2S] ferredoxin + 8 H+ <=> Dihydrolipoylprotein + [Fe-S] cluster scaffold protein + 2 Hydrogen sulfide + 4 Fe2+ + 2 L-Methionine + 2 5'-Deoxyadenosine + 2 Oxidized [2Fe-2S] ferredoxin (R12424, EC 2.8.1.8). Catalysed by lipoyl synthase: lipA.

## Glycine cleavage system (module M00621, complete in this genome)
1. Glycine + Lipoylprotein <=> [Protein]-S8-aminomethyldihydrolipoyllysine + CO2 (R03425, EC 1.4.4.2). Catalysed by glycine cleavage system P protein (glycine dehydrogenase) subunit 1: G7050_00565; glycine cleavage system P protein (glycine dehydrogenase) subunit 2: G7050_00560.
2. [Protein]-S8-aminomethyldihydrolipoyllysine + Tetrahydrofolate <=> Dihydrolipoylprotein + 5,10-Methylenetetrahydrofolate + Ammonia (R04125, EC 2.1.2.10). Catalysed by glycine cleavage system T protein (aminomethyltransferase): gcvT (G7050_00575).
3. Dihydrolipoylprotein <=> Lipoylprotein. Dihydrolipoylprotein + NAD+ <=> Lipoylprotein + NADH + H+ (R03815, EC 1.8.1.4). Catalysed by dihydrolipoyl dehydrogenase: lpdA (G7050_00555).
4. From the substrate of step 2: Glycine + Tetrahydrofolate => Ammonia + 5,10-Methylenetetrahydrofolate. Glycine + Tetrahydrofolate + NAD+ <=> 5,10-Methylenetetrahydrofolate + Ammonia + CO2 + NADH + H+ (R01221, EC 1.4.1.27). Catalysed by glycine cleavage system P protein (glycine dehydrogenase) subunit 1: G7050_00565; glycine cleavage system P protein (glycine dehydrogenase) subunit 2: G7050_00560; dihydrolipoyl dehydrogenase: lpdA; glycine cleavage system T protein (aminomethyltransferase): gcvT; glycine cleavage system H protein: gcvH (G7050_00570).

## Further reactions
* Enzyme N6-(dihydrolipoyl)lysine <=> Enzyme N6-(lipoyl)lysine. Enzyme N6-(dihydrolipoyl)lysine + NAD+ <=> Enzyme N6-(lipoyl)lysine + NADH + H+ (R07618, EC 1.8.1.4). Catalysed by dihydrolipoyl dehydrogenase: lpdA.
* Links Thiamin diphosphate + 3-Methyl-2-oxobutanoic acid and 2-Methyl-1-hydroxypropyl-ThPP. 3-Methyl-2-oxobutanoic acid + Thiamin diphosphate <=> 2-Methyl-1-hydroxypropyl-ThPP + CO2 (R07599, EC 1.2.4.4). Catalysed by 2-oxoisovalerate dehydrogenase E1 component: G7050_00540.
* Links 2-Methyl-1-hydroxypropyl-ThPP + Enzyme N6-(lipoyl)lysine and Thiamin diphosphate + [Dihydrolipoyllysine-residue (2-methylpropanoyl)transferase] S-(2-methylpropanoyl)dihydrolipoyllysine. 2-Methyl-1-hydroxypropyl-ThPP + Enzyme N6-(lipoyl)lysine <=> [Dihydrolipoyllysine-residue (2-methylpropanoyl)transferase] S-(2-methylpropanoyl)dihydrolipoyllysine + Thiamin diphosphate (R07600, EC 1.2.4.4). Catalysed by 2-oxoisovalerate dehydrogenase E1 component: G7050_00540.
* Links Thiamin diphosphate + 4-Methyl-2-oxopentanoate and 3-Methyl-1-hydroxybutyl-ThPP. 4-Methyl-2-oxopentanoate + Thiamin diphosphate <=> 3-Methyl-1-hydroxybutyl-ThPP + CO2 (R07601, EC 1.2.4.4). Catalysed by 2-oxoisovalerate dehydrogenase E1 component: G7050_00540.
* Links 3-Methyl-1-hydroxybutyl-ThPP + Enzyme N6-(lipoyl)lysine and Thiamin diphosphate + [Dihydrolipoyllysine-residue (2-methylpropanoyl)transferase] S-(3-methylbutanoyl)dihydrolipoyllysine. 3-Methyl-1-hydroxybutyl-ThPP + Enzyme N6-(lipoyl)lysine <=> [Dihydrolipoyllysine-residue (2-methylpropanoyl)transferase] S-(3-methylbutanoyl)dihydrolipoyllysine + Thiamin diphosphate (R07602, EC 1.2.4.4). Catalysed by 2-oxoisovalerate dehydrogenase E1 component: G7050_00540.
* Links Thiamin diphosphate + (S)-3-Methyl-2-oxopentanoic acid and 2-Methyl-1-hydroxybutyl-ThPP. (S)-3-Methyl-2-oxopentanoic acid + Thiamin diphosphate <=> 2-Methyl-1-hydroxybutyl-ThPP + CO2 (R07603, EC 1.2.4.4). Catalysed by 2-oxoisovalerate dehydrogenase E1 component: G7050_00540.
* Links 2-Methyl-1-hydroxybutyl-ThPP + Enzyme N6-(lipoyl)lysine and Thiamin diphosphate + [Dihydrolipoyllysine-residue (2-methylpropanoyl)transferase] S-(2-methylbutanoyl)dihydrolipoyllysine. 2-Methyl-1-hydroxybutyl-ThPP + Enzyme N6-(lipoyl)lysine <=> [Dihydrolipoyllysine-residue (2-methylpropanoyl)transferase] S-(2-methylbutanoyl)dihydrolipoyllysine + Thiamin diphosphate (R07604, EC 1.2.4.4). Catalysed by 2-oxoisovalerate dehydrogenase E1 component: G7050_00540.
* [Dihydrolipoyllysine-residue succinyltransferase] S-glutaryldihydrolipoyllysine => Enzyme N6-(dihydrolipoyl)lysine + Glutaryl-CoA. Glutaryl-CoA + Enzyme N6-(dihydrolipoyl)lysine <=> CoA + [Dihydrolipoyllysine-residue succinyltransferase] S-glutaryldihydrolipoyllysine (R02571, EC 2.3.1.61). Catalysed by 2-oxoglutarate dehydrogenase E2 component (dihydrolipoamide succinyltransferase): G7050_00545.
* [Dihydrolipoyllysine-residue succinyltransferase] S-succinyldihydrolipoyllysine => Succinyl-CoA + Enzyme N6-(dihydrolipoyl)lysine. Succinyl-CoA + Enzyme N6-(dihydrolipoyl)lysine <=> CoA + [Dihydrolipoyllysine-residue succinyltransferase] S-succinyldihydrolipoyllysine (R02570, EC 2.3.1.61). Catalysed by 2-oxoglutarate dehydrogenase E2 component (dihydrolipoamide succinyltransferase): G7050_00545.
* (R)-Lipoate => Lipoyl-AMP. ATP + (R)-Lipoate <=> Diphosphate + Lipoyl-AMP (R07770, EC 6.3.1.20). Catalysed by lipoate---protein ligase: G7050_00550, G7050_00580.
* Octanoic acid => [Lipoyl-carrier protein E2]-N6-octanoyl-L-lysine. ATP + Octanoic acid + Lipoyl-carrier protein E2 <=> [Lipoyl-carrier protein E2]-N6-octanoyl-L-lysine + AMP + Diphosphate (R12429, EC 6.3.1.20). Catalysed by lipoate---protein ligase: G7050_00550, G7050_00580.
* (R)-Lipoate => Lipoylprotein. ATP + (R)-Lipoate + Glycine cleavage system H <=> Lipoylprotein + AMP + Diphosphate (R12433, EC 6.3.1.20). Catalysed by lipoate---protein ligase: G7050_00550, G7050_00580.
* Dihydrolipoate => Dihydrolipoyl-AMP. ATP + Dihydrolipoate <=> Dihydrolipoyl-AMP + Diphosphate (R12434). Catalysed by lipoate---protein ligase: G7050_00550, G7050_00580.
* (R)-Lipoate => Enzyme N6-(lipoyl)lysine. ATP + (R)-Lipoate + Lipoyl-carrier protein E2 <=> Enzyme N6-(lipoyl)lysine + AMP + Diphosphate (R12449, EC 6.3.1.20). Catalysed by lipoate---protein ligase: G7050_00550, G7050_00580.

## Modules complete in this genome
* Glycine cleavage system (M00621)
* Pyruvate oxidation, pyruvate => acetyl-CoA (M00307)
* Lipoic acid biosynthesis, plants and bacteria, octanoyl-ACP => dihydrolipoyl-E2/H (M00881)
